Phenylalanine biosynthesis I

Organism: Echinochloa crus-galli
Source: Plant Reactome R-ECG-1119389; GO: obsolete L-phenylalanine biosynthetic process from chorismate via phenylpyruvate (GO:0033585)

Inferred computationally, by protein orthology, from the curated rice pathway; names of forms and residue numbers follow that pathway's proteins.

Part of: Amino acid biosynthesis

Steps in order:

Step 1: chorismate mutase
Inputs: CRSM [plastid stroma]
Outputs: prephenate [cytosol]
Enzyme or catalyst: chorismate mutase [cytosol], chorismate mutase activity (EC 5.4.99.5)
Where:
  CRSM = chorismic acid
  prephenate = prephenic acid
  chorismate mutase = any of Homologues of chorismate mutase (LOC_OS02G08410.1), Homologues of chorismate mutase (LOC_OS01G55870.1), Homologues of chorismate mutase (LOC_OS08G34290.1)
  Homologues of chorismate mutase (LOC_OS02G08410.1) = any of scaffold6.33, scaffold52.399, scaffold48.167
  Homologues of chorismate mutase (LOC_OS01G55870.1) = any of scaffold15.753, scaffold229.115, scaffold171.238
  Homologues of chorismate mutase (LOC_OS08G34290.1) = any of scaffold171.456, scaffold136.123, scaffold199.93, scaffold35.414
Leads to: step 2

Step 2: prephenate dehydratase
Inputs: prephenate
Outputs: phenylpyruvate + H2O + CO2
Compartment: cytosol
Enzyme or catalyst: prephenate dehydratase, prephenate dehydratase activity (EC 4.2.1.51)
Where:
  phenylpyruvate = keto-phenylpyruvic acid
  prephenate dehydratase = any of scaffold58.218, Homologues of prephenate dehydratase domain containing protein (LOC_OS09G39260.1), Homologues of prephenate dehydratase domain containing protein (LOC_OS10G37980.1), scaffold2.7, Homologues of P-protein (LOC_OS03G17730.1), Homologues of prephenate dehydratase domain containing protein (LOC_OS04G33390.1)
  Homologues of prephenate dehydratase domain containing protein (LOC_OS09G39260.1) = any of scaffold102.39, scaffold3.336, scaffold121.145
  Homologues of prephenate dehydratase domain containing protein (LOC_OS10G37980.1) = any of scaffold45.152, scaffold105.249, scaffold7.59
  Homologues of P-protein (LOC_OS03G17730.1) = any of scaffold40.321, scaffold74.10, scaffold22.181
  Homologues of prephenate dehydratase domain containing protein (LOC_OS04G33390.1) = any of scaffold99.102, scaffold81.11
Leads to: step 3

Step 3: aromatic amino acid transferase
Inputs: phenylpyruvate + L-Glu
Outputs: L-Phe + 2OG
Compartment: cytosol
Enzyme or catalyst: Homologues of aminotransferase / tyrosine transaminase, aromatic-amino-acid:2-oxoglutarate transaminase activity (EC 2.6.1.57)
Where:
  L-Glu = L-glutamate(1-)
  L-Phe = L-phenylalanine zwitterion
  2OG = 2-oxoglutarate(2-)
  Homologues of aminotransferase / tyrosine transaminase = any of scaffold149.129, scaffold14.652, scaffold119.165, scaffold11.514
Leads on, in another pathway, to: Conversion of cytosolic phenylpyruvate into phenylacetaldehyde (in Phenylalanine degradation III); Phenylalanine ammonia-lyase (in Phenylpropanoid biosynthesis, initial reactions)

Participating genes (27): scaffold102.39, scaffold105.249, scaffold11.514, scaffold119.165, scaffold121.145, scaffold136.123, scaffold14.652, scaffold149.129, scaffold15.753, scaffold171.238, scaffold171.456, scaffold199.93, scaffold2.7, scaffold22.181, scaffold229.115, scaffold3.336, scaffold35.414, scaffold40.321, scaffold45.152, scaffold48.167, scaffold52.399, scaffold58.218, scaffold6.33, scaffold7.59, scaffold74.10, scaffold81.11, scaffold99.102